One subsystem of 2692236.3 (emmamglass/ProbioticsAndWomensHealth), a genome-scale metabolic model of Thalassovita mangrovi: 8 reactions and 9 genes.
The model file names no subsystems; reactions are grouped by the subsystem or pathway that their identifiers have in BiGG, VMH, KEGG or MetaCyc, so a group may be only a fragment of its pathway.
Identifiers like bme:BMEI1779 are KEGG genes, often of other species, which seem to stand in for this genome's matching genes.

1. Hexokinase, EC 2.7.1.1, 2.7.1.4
   FRUCTOSE + ATP ⇌ ADP + H+ + 6-O-phosphonato-beta-D-fructofuranose  (cytosol)
   Genes: bme:BMEI1779

2. D-Glucoside glucohydrolase, EC 3.2.1.21
   D-Glucoside + H2O ⇌ ROH + D-Glucose  (cytosol)
   Genes: noa:BKM31_32915 or now:GBF35_11770

3. Cellobiose Glucohydrolase, EC 3.2.1.21
   CELB + H2O ⇌ 2 beta-D-Glucose  (cytosol)
   Genes: noa:BKM31_32915 or now:GBF35_11770

4. UDP glucuronic epimerase, EC 5.1.3.6
   UDPglucuronate ⇌ UDPgalacturonate  (cytosol)
   Genes: deo:CAY53_10930 or bfm:BP422_07820

5. Udp-Glucuronate Decarboxylase, EC 4.1.1.35
   H+ + UDPglucuronate → CO2 + UDP-xylose  (cytosol)
   Genes: tgl:HFZ77_16915

6. beta-D-Glucose 1-phosphate 1,6-phosphomutase, EC 5.4.2.6
   beta-D-Glucose 1-phosphate ⇌ beta-D-Glucose 6-phosphate  (cytosol)
   Genes: pseo:OM33_08045

7. Sucrose:Phosphate Alpha-D-Glucosyltransferase, EC 2.4.1.7
   Sucrose + Phosphate ⇌ D-Fructose + Glucose-1-phosphate  (cytosol)
   Genes: tgl:HFZ77_04025

8. 1,4-alpha-D-Glucan:orthophosphate alpha-D-glucosyltransferase, EC 2.4.1.1
   Amylose + Glucose-1-phosphate ⇌ Starch + Phosphate  (cytosol)
   Genes: nen:NCHU2750_57980

Subsystem: Starch and sucrose metabolism